GMP biosynthesis in Listeria fleischmannii 1991

Class: Purine metabolism. Proteins placed by automatic annotation (unreviewed entries).

Sub-pathway: GMP from XMP (L-Gln route)
Step 1 of 1: GMP synthase (glutamine-hydrolyzing) (EC 6.3.5.2). Genes: guaA (X560_0258, A0A0J8JA30)
  XMP + L-glutamine + ATP + H2O = GMP + L-glutamate + AMP + diphosphate + 2 H(+) [RHEA:11680]
